MapMan bin: Protein homeostasis > ubiquitin-proteasome system > ubiquitin-fold protein conjugation > Cullin-based ubiquitylation complexes > CUL4-DDB1 E3 ubiquitin ligase complexes > scaffold component CUL4
Species: Arabidopsis thaliana
Database: MapMan bin assignment (MapMan store resource 532)
Identifier: 19.2.2.8.3.1
Parent bin: Protein homeostasis > ubiquitin-proteasome system > ubiquitin-fold protein conjugation > Cullin-based ubiquitylation complexes > CUL4-DDB1 E3 ubiquitin ligase complexes

Genes assigned to this bin (1):
- CUL4 (cullin4)
